L-lysine biosynthesis via AAA pathway in Talaromyces stipitatus ATCC 10500

Class: Amino-acid biosynthesis. Proteins placed by automatic annotation (unreviewed entries).

Sub-pathway: L-alpha-aminoadipate from 2-oxoglutarate
Step 1 of 5: homocitrate synthase (EC 2.3.3.14). Genes: TSTA_078290 (B8LWR9)
  acetyl-CoA + 2-oxoglutarate + H2O = (2R)-homocitrate + CoA + H(+) [RHEA:12929]
Step 3 of 5: homoaconitate hydratase (EC 4.2.1.36). Genes: TSTA_005470 (B8MSQ2)
  (2R,3S)-homoisocitrate = cis-homoaconitate + H2O [RHEA:15485]

Sub-pathway: L-lysine from L-alpha-aminoadipate (fungal route)
Step 1 of 3: L-2-aminoadipate reductase (EC 1.2.1.95); L-aminoadipate-semialdehyde dehydrogenase (EC 1.2.1.31). Genes: TSTA_028810 (B8M7P6)
  (S)-2-amino-6-oxohexanoate + AMP + diphosphate + NADP(+) = L-2-aminoadipate + NADPH + ATP + H(+) [RHEA:46936]
  (S)-2-amino-6-oxohexanoate + NADP(+) + H2O = L-2-aminoadipate + NADPH + 2 H(+) [RHEA:12304]
  (S)-2-amino-6-oxohexanoate + NAD(+) + H2O = L-2-aminoadipate + NADH + 2 H(+) [RHEA:12308]
Step 3 of 3: saccharopine dehydrogenase (NAD(+), L-lysine-forming) (EC 1.5.1.7). Genes: TSTA_029300 (B8M547)
  L-saccharopine + NAD(+) + H2O = L-lysine + 2-oxoglutarate + NADH + H(+) [RHEA:12440]
